Protein homeostasis > ubiquitin-proteasome system > ubiquitin-fold protein deconjugation > SUMO deconjugation > protease (ELS)
Triticum turgidum, MapMan bin assignment (PLAZA 5.0)

Identifier: 19.2.3.2.1
Parent bin: Protein homeostasis > ubiquitin-proteasome system > ubiquitin-fold protein deconjugation > SUMO deconjugation

Genes assigned to this bin (5):
TRITD2Bv1G039860, TRITD3Av1G100950, TRITD3Bv1G101520, TRITD4Av1G085070, TRITD4Bv1G098270
